Organism: Pontibacter arcticus. Proteins placed by automatic annotation (unreviewed entries).

Sub-pathway: nicotinate D-ribonucleotide from nicotinate
Step 1 of 1: nicotinate phosphoribosyltransferase (EC 6.3.4.21). Genes: DP923_12040 (A0A364RE03)
  5-phospho-alpha-D-ribose 1-diphosphate + nicotinate + ATP + H2O = nicotinate beta-D-ribonucleotide + ADP + phosphate + diphosphate [RHEA:36163]

Sub-pathway: quinolinate from L-kynurenine
Step 1 of 3: kynurenine 3-monooxygenase (EC 1.14.13.9). Genes: kmo (DP923_03540, A0A364RIK4)
  L-kynurenine + NADPH + O2 + H(+) = 3-hydroxy-L-kynurenine + NADP(+) + H2O [RHEA:20545]
Step 2 of 3: kynureninase (EC 3.7.1.3). Genes: kynU (DP923_03560, A0A364RIT4)
  L-kynurenine + H2O = anthranilate + L-alanine + H(+) [RHEA:16813]
  3-hydroxy-L-kynurenine + H2O = 3-hydroxyanthranilate + L-alanine + H(+) [RHEA:25143]
Step 3 of 3: 3-hydroxyanthranilate 3,4-dioxygenase (EC 1.13.11.6). Genes: nbaC (DP923_03570, A0A364RIL6)
  3-hydroxyanthranilate + O2 = (2Z,4Z)-2-amino-3-carboxymuconate 6-semialdehyde [RHEA:17953]

Sub-pathway: nicotinate D-ribonucleotide from quinolinate
Step 1 of 1: nicotinate-nucleotide diphosphorylase (carboxylating) (EC 2.4.2.19). Genes: nadC (DP923_04530, A0A364RJ45)
  nicotinate beta-D-ribonucleotide + CO2 + diphosphate = quinolinate + 5-phospho-alpha-D-ribose 1-diphosphate + 2 H(+) [RHEA:12733]

Sub-pathway: deamido-NAD(+) from nicotinate D-ribonucleotide
Step 1 of 1: nicotinate-nucleotide adenylyltransferase (EC 2.7.7.18). Genes: nadD (DP923_02180, A0A364RHZ4)
  nicotinate beta-D-ribonucleotide + ATP + H(+) = deamido-NAD(+) + diphosphate [RHEA:22860]

Sub-pathway: NAD(+) from deamido-NAD(+) (L-Gln route)
Step 1 of 1: NAD(+) synthase (glutamine-hydrolyzing) (EC 6.3.5.1). Genes: nadE (DP923_00320, A0A364RH00)
  deamido-NAD(+) + L-glutamine + ATP + H2O = L-glutamate + AMP + diphosphate + NAD(+) + H(+) [RHEA:24384]

Pathway: NAD(+) biosynthesis (cofactor biosynthesis) in Pontibacter arcticus.
